Adenosylcobalamin biosynthesis in Oceanicoccus sagamiensis

Class: Cofactor biosynthesis. Proteins placed by automatic annotation (unreviewed entries).

Sub-pathway: adenosylcobalamin from cob(II)yrinate a,c-diamide
Step 2 of 7: corrinoid adenosyltransferase (EC 2.5.1.17). Genes: BST96_12055 (A0A1X9NIS1)
  2 cob(II)yrinate a,c diamide + reduced [electron-transfer flavoprotein] + 2 ATP = 2 adenosylcob(III)yrinate a,c-diamide + 2 triphosphate + oxidized [electron-transfer flavoprotein] + 3 H(+) [RHEA:11528]
  2 cob(II)alamin + reduced [electron-transfer flavoprotein] + 2 ATP = 2 adenosylcob(III)alamin + 2 triphosphate + oxidized [electron-transfer flavoprotein] + 3 H(+) [RHEA:28671]
Step 5 of 7: adenosylcobinamide-phosphate guanylyltransferase (EC 2.7.7.62); adenosylcobinamide kinase (EC 2.7.1.156). Genes: BST96_12085 (A0A1X9NLH6)
  adenosylcob(III)inamide phosphate + GTP + H(+) = adenosylcob(III)inamide-GDP + diphosphate [RHEA:22712]
  adenosylcob(III)inamide + ATP = adenosylcob(III)inamide phosphate + ADP + H(+) [RHEA:15769]
  adenosylcob(III)inamide + GTP = adenosylcob(III)inamide phosphate + GDP + H(+) [RHEA:15765]
Step 7 of 7: adenosylcobinamide-GDP ribazoletransferase (EC 2.7.8.26). Genes: cobS (BST96_12070, A0A1X9N9Q4)
  alpha-ribazole 5'-phosphate + adenosylcob(III)inamide-GDP = adenosylcob(III)alamin 5'-phosphate + GMP + H(+) [RHEA:23560]
  alpha-ribazole + adenosylcob(III)inamide-GDP = adenosylcob(III)alamin + GMP + H(+) [RHEA:16049]

Sub-pathway: precorrin-2 from uroporphyrinogen III
Step 1 of 1: uroporphyrinogen-III C-methyltransferase (EC 2.1.1.107); precorrin-2 dehydrogenase (EC 1.3.1.76); sirohydrochlorin ferrochelatase (EC 4.99.1.4). Genes: cysG (BST96_17680, A0A1X9NLR7)
  uroporphyrinogen III + 2 S-adenosyl-L-methionine = precorrin-2 + 2 S-adenosyl-L-homocysteine + H(+) [RHEA:32459]
  precorrin-2 + NAD(+) = sirohydrochlorin + NADH + 2 H(+) [RHEA:15613]
  siroheme + 2 H(+) = sirohydrochlorin + Fe(2+) [RHEA:24360]

Not placed at a step:
Other members. Genes: cobQ (BST96_12020, A0A1X9NC90), cobD (BST96_12030, A0A1X9NLG6)
